Adenosylcobalamin biosynthesis in Streptomyces cacaoi

Class: Cofactor biosynthesis. Proteins placed by automatic annotation (unreviewed entries).

Sub-pathway: cob(II)yrinate a,c-diamide from precorrin-2 (aerobic route)
Step 9 of 10: hydrogenobyrinic acid a,c-diamide synthase (glutamine-hydrolyzing) (EC 6.3.5.9). Genes: cobB (SCA03_64200, A0A4Y3R930)
  hydrogenobyrinate + 2 L-glutamine + 2 ATP + 2 H2O = hydrogenobyrinate a,c-diamide + 2 L-glutamate + 2 ADP + 2 phosphate + 2 H(+) [RHEA:12544]

Sub-pathway: cob(II)yrinate a,c-diamide from sirohydrochlorin (anaerobic route)
Step 6 of 10: cobalt-precorrin-5B (C(1))-methyltransferase (EC 2.1.1.195). Genes: cbiD (SCA03_28960, A0A4Y3QY51)
  Co-precorrin-5B + S-adenosyl-L-methionine = Co-precorrin-6A + S-adenosyl-L-homocysteine [RHEA:26285]

Sub-pathway: adenosylcobalamin from cob(II)yrinate a,c-diamide
Step 2 of 7: corrinoid adenosyltransferase (EC 2.5.1.17). Genes: SCA03_30260 (A0A4Y3QYH8)
  2 cob(II)yrinate a,c diamide + reduced [electron-transfer flavoprotein] + 2 ATP = 2 adenosylcob(III)yrinate a,c-diamide + 2 triphosphate + oxidized [electron-transfer flavoprotein] + 3 H(+) [RHEA:11528]
  2 cob(II)alamin + reduced [electron-transfer flavoprotein] + 2 ATP = 2 adenosylcob(III)alamin + 2 triphosphate + oxidized [electron-transfer flavoprotein] + 3 H(+) [RHEA:28671]
Step 5 of 7: adenosylcobinamide-phosphate guanylyltransferase (EC 2.7.7.62); adenosylcobinamide kinase (EC 2.7.1.156). Genes: SCA03_65000 (A0A4Y3R9A1)
  adenosylcob(III)inamide phosphate + GTP + H(+) = adenosylcob(III)inamide-GDP + diphosphate [RHEA:22712]
  adenosylcob(III)inamide + ATP = adenosylcob(III)inamide phosphate + ADP + H(+) [RHEA:15769]
  adenosylcob(III)inamide + GTP = adenosylcob(III)inamide phosphate + GDP + H(+) [RHEA:15765]
Step 7 of 7: adenosylcobinamide-GDP ribazoletransferase (EC 2.7.8.26). Genes: cobS (SCA03_65030, A0A4Y3R8I9)
  alpha-ribazole 5'-phosphate + adenosylcob(III)inamide-GDP = adenosylcob(III)alamin 5'-phosphate + GMP + H(+) [RHEA:23560]
  alpha-ribazole + adenosylcob(III)inamide-GDP = adenosylcob(III)alamin + GMP + H(+) [RHEA:16049]

Not placed at a step:
Other members. Genes: SCA03_28950 (A0A4Y3QY59), cobH (SCA03_28930, A0A4Y3QYT0), SCA03_34670 (A0A4Y3QZT4), cobM (SCA03_28980, A0A4Y3R097), SCA03_28940 (A0A4Y3R0P4), cobL (SCA03_28990, A0A4Y3R0Y6), cobQ (SCA03_64170, A0A4Y3R7Z8), cobD (SCA03_64160, A0A4Y3R802)
